Organism: Paraburkholderia ribeironis. Proteins placed by automatic annotation (unreviewed entries).

Sub-pathway: D-ribose 5-phosphate from D-ribulose 5-phosphate (non-oxidative stage)
Step 1 of 1: ribose-5-phosphate isomerase (EC 5.3.1.6). Genes: rpiA (BN2475_130082, A0A1N7RSK9)
  aldehydo-D-ribose 5-phosphate = D-ribulose 5-phosphate [RHEA:14657]

Sub-pathway: D-glyceraldehyde 3-phosphate and beta-D-fructose 6-phosphate from D-ribose 5-phosphate and D-xylulose 5-phosphate (non-oxidative stage)
Step 2 of 3: transaldolase (EC 2.2.1.2). Genes: talB (BN2475_270091, A0A1N7S030)
  D-sedoheptulose 7-phosphate + D-glyceraldehyde 3-phosphate = D-erythrose 4-phosphate + beta-D-fructose 6-phosphate [RHEA:17053]

Sub-pathway: D-ribulose 5-phosphate from D-glucose 6-phosphate (oxidative stage)
Step 1 of 3: glucose-6-phosphate dehydrogenase (NADP(+)) (EC 1.1.1.49); glucose-6-phosphate dehydrogenase [NAD(P)(+)] (EC 1.1.1.363). Genes: zwf (BN2475_50073, A0A1N7RK90), zwf (BN2475_830039, A0A1N7SKQ7), zwf (BN2475_950074, A0A1N7SLK0)
  D-glucose 6-phosphate + NADP(+) = 6-phospho-D-glucono-1,5-lactone + NADPH + H(+) [RHEA:15841]
Step 2 of 3: 6-phosphogluconolactonase (EC 3.1.1.31). Genes: pgl (BN2475_950075, A0A1N7SLL1)
  6-phospho-D-glucono-1,5-lactone + H2O = 6-phospho-D-gluconate + H(+) [RHEA:12556]
Step 3 of 3: phosphogluconate dehydrogenase (NADP(+)-dependent, decarboxylating) (EC 1.1.1.44). Genes: gnd (BN2475_30040, A0A1N7RIR8)
  6-phospho-D-gluconate + NADP(+) = D-ribulose 5-phosphate + CO2 + NADPH [RHEA:10116]

Not placed at a step:
Other members. Genes: BN2475_720030 (A0A1N7SIS5)

Pathway: pentose phosphate pathway (carbohydrate degradation) in Paraburkholderia ribeironis.
